AGORA2 Aeromonas hydrophila AH10: Arginine and proline metabolism
Organism: Aeromonas hydrophila AH10
23 reactions and 18 genes.

reaction | equation | compartment | EC | gene rule | PMID
5-deoxyadenosine nuclosidase | 5-Deoxyadenosine + H2O -> 5-deoxyribose + Adenine | cytosol | - | - | -
acetylglutamate kinase | N-acetyl-L-glutamate(2-) + ATP -> N-acetyl-L-gamma-glutamyl phosphate(3-) + ADP | cytosol | 2.7.2.8 | Aeromonas_hydrophila_AH10__.RAST.CDS.4049 | -
acetylornithine transaminase | N(2)-acetyl-L-ornithine + 2-Oxoglutarate <-> 2-acetamido-5-oxopentanoate + L-glutamate | cytosol | 2.6.1.11 | Aeromonas_hydrophila_AH10__.RAST.CDS.1145 | -
glutamate 5-kinase | ATP + L-glutamate -> ADP + L-Glutamate 5-phosphate | cytosol | 2.7.2.11 | Aeromonas_hydrophila_AH10__.RAST.CDS.903 | -
Glutamate-5-semialdehyde dehydrogenase, reversible | L-Glutamate 5-phosphate + H+ + NADPH <-> L-Glutamate 5-semialdehyde + NADP+ + phosphate | cytosol | 1.2.1.41 | Aeromonas_hydrophila_AH10__.RAST.CDS.904 | -
Adenosylmethionine Decarboxylase | S-Adenosyl-L-methionine + H+ -> S-Adenosylmethioninamine + CO2 | cytosol | 4.1.1.50 | - | -
Arginine deiminase | L-arginine + H2O -> L-citrulline + Ammonium | cytosol | 3.5.3.6 | Aeromonas_hydrophila_AH10__.RAST.CDS.236 | -
arginine decarboxylase | L-arginine + H+ -> agmatinium(2+) + CO2 | cytosol | 4.1.1.19 | Aeromonas_hydrophila_AH10__.RAST.CDS.2996 | -
Arginine succinyltransferase | L-arginine + Succinyl-CoA -> CoA + H+ + N2-Succinyl-L-arginine | cytosol | 2.3.1.109 | Aeromonas_hydrophila_AH10__.RAST.CDS.1146 | -
Succinylarginine dihydrolase | 2 H2O + 2 H+ + N2-Succinyl-L-arginine -> CO2 + 2 Ammonium + N2-Succinyl-L-ornithine | cytosol | 2.6.1.69 | Aeromonas_hydrophila_AH10__.RAST.CDS.1217 | -
Succinylornithine transaminase | 2-Oxoglutarate + N2-Succinyl-L-ornithine -> L-glutamate + N2-Succinyl-L-glutamate 5-semialdehyde | cytosol | 2.6.1.81 | Aeromonas_hydrophila_AH10__.RAST.CDS.1145 | -
Succinylglutamic semialdehyde dehydrogenase | H2O + NAD+ + N2-Succinyl-L-glutamate 5-semialdehyde -> 2 H+ + NADH + N2-Succinyl-L-glutamate | cytosol | 1.2.1.71 | Aeromonas_hydrophila_AH10__.RAST.CDS.1147 | -
Succinylglutamate desuccinylase | H2O + N2-Succinyl-L-glutamate -> L-glutamate + Succinate | cytosol | 3.5.1.96 | Aeromonas_hydrophila_AH10__.RAST.CDS.1482 | -
Carbamate kinase | ATP + CO2 + Ammonium <-> ADP + Carbamoyl phosphate + 2 H+ | cytosol | 2.7.2.2 | Aeromonas_hydrophila_AH10__.RAST.CDS.237 or Aeromonas_hydrophila_AH10__.RAST.CDS.1412 | -
L-Erythro-4-Hydroxyglutamate:2-Oxoglutarate Aminotransferase | 2-Oxoglutarate + erythro-4-hydroxy-L-glutamate(1-) -> 4-hydroxy-2-oxoglutarate(2-) + L-glutamate | cytosol | 2.6.1.1 | Aeromonas_hydrophila_AH10__.RAST.CDS.1571 | -
2-dehydro-3-deoxy-phosphogluconate aldolase | 4-hydroxy-2-oxoglutarate(2-) <-> glyoxylate + Pyruvate | cytosol | 4.1.2.14 | Aeromonas_hydrophila_AH10__.RAST.CDS.4364 and Aeromonas_hydrophila_AH10__.RAST.CDS.4364 | -
methylthioadenosine nucleosidase | 5-Methylthioadenosine + H2O -> 5-Methylthio-D-ribose + Adenine | cytosol | 3.2.2.16 | Aeromonas_hydrophila_AH10__.RAST.CDS.2888 and Aeromonas_hydrophila_AH10__.RAST.CDS.2888 | -
L-ProlineNADP+ 5-oxidoreductase | NADP+ + L-proline <-> 1-Pyrroline-5-carboxylate + 2 H+ + NADPH | cytosol | 1.5.1.2 | Aeromonas_hydrophila_AH10__.RAST.CDS.666 | -
L-ProlineNAD+ 5-Oxidoreductase | NAD+ + L-proline -> 1-Pyrroline-5-carboxylate + 2 H+ + NADH | cytosol | 1.5.1.2, 1.5.99.8 | Aeromonas_hydrophila_AH10__.RAST.CDS.666 | -
Proline Dehydrogenase | FAD + L-proline -> 1-Pyrroline-5-carboxylate + FADH2 + H+ | cytosol | 1.5.-.-, 1.5.99.8 | Aeromonas_hydrophila_AH10__.RAST.CDS.3862 | -
Proline dehydrogenase (trans-4-Hydroxy-L-proline) | trans-4-hydroxy-L-proline + FAD <-> L-1-Pyrroline-3-hydroxy-5-carboxylate + FADH2 + H+ | cytosol | 1.5.99.8 | Aeromonas_hydrophila_AH10__.RAST.CDS.3862 | -
Spermidine acetyltransferase | Acetyl-CoA + Spermidine -> N(1)-acetylspermidinium(2+) + CoA + H+ | cytosol | 2.3.1.57 | Aeromonas_hydrophila_AH10__.RAST.CDS.1642 | -
Spermidine acetyltransferase (N8) | Acetyl-CoA + Spermidine -> CoA + H+ + N(8)-acetylspermidinium(2+) | cytosol | 2.3.1.57, 2.6.1.29 | Aeromonas_hydrophila_AH10__.RAST.CDS.1642 | -

Genes: Aeromonas_hydrophila_AH10__.RAST.CDS.4049, Aeromonas_hydrophila_AH10__.RAST.CDS.1145, Aeromonas_hydrophila_AH10__.RAST.CDS.236, Aeromonas_hydrophila_AH10__.RAST.CDS.2996, Aeromonas_hydrophila_AH10__.RAST.CDS.1146, Aeromonas_hydrophila_AH10__.RAST.CDS.237, Aeromonas_hydrophila_AH10__.RAST.CDS.1412, Aeromonas_hydrophila_AH10__.RAST.CDS.4364, Aeromonas_hydrophila_AH10__.RAST.CDS.1571, Aeromonas_hydrophila_AH10__.RAST.CDS.904, Aeromonas_hydrophila_AH10__.RAST.CDS.903, Aeromonas_hydrophila_AH10__.RAST.CDS.2888, Aeromonas_hydrophila_AH10__.RAST.CDS.666, Aeromonas_hydrophila_AH10__.RAST.CDS.3862, Aeromonas_hydrophila_AH10__.RAST.CDS.1217, Aeromonas_hydrophila_AH10__.RAST.CDS.1482, Aeromonas_hydrophila_AH10__.RAST.CDS.1147, Aeromonas_hydrophila_AH10__.RAST.CDS.1642